Organism: Rosa chinensis
Source: RchinensisCyc enzyme list, placed on PMN pathways by enzyme name (computationally predicted pathway/genome database)

Reactions in order:
1. L-glutamate + glyoxylate <=> 2-oxoglutarate + glycine (EC 2.6.1.4)
   enzyme: glycine transaminase, encoded by RcHm_v2.0_Chr5g0050781, RcHm_v2.0_Chr2g0084601, RcHm_v2.0_Chr2g0095031, RcHm_v2.0_Chr4g0432761
2. glyoxylate + L-serine <=> glycine + hydroxypyruvate (EC 2.6.1.45)
   enzyme: serine-glyoxylate aminotransferase, encoded by RcHm_v2.0_Chr5g0050781, RcHm_v2.0_Chr2g0084601, RcHm_v2.0_Chr5g0076081, RcHm_v2.0_Chr2g0095031
3. L-threonine <=> glycine + acetaldehyde (EC 4.1.2.48, 4.1.2.5)
   enzyme: threonine aldolase, encoded by RcHm_v2.0_Chr3g0449771, RcHm_v2.0_Chr3g0449781
4. L-serine + a tetrahydrofolate <=> glycine + a 5,10-methylenetetrahydrofolate + H2O (EC 2.1.2.1)
   enzyme: 5,10-methylenetetrahydrofolate:glycine hydroxymethyltransferase, encoded by RcHm_v2.0_Chr5g0052761, RcHm_v2.0_Chr7g0221291, RcHm_v2.0_Chr7g0222651, RcHm_v2.0_Chr7g0223221, RcHm_v2.0_Chr7g0233441, RcHm_v2.0_Chr7g0235741, RcHm_v2.0_Chr7g0240491, RcHm_v2.0_Chr1g0360671, RcHm_v2.0_Chr4g0413581, RcHm_v2.0_Chr2g0110071

Genes (17): RcHm_v2.0_Chr5g0050781, RcHm_v2.0_Chr2g0084601, RcHm_v2.0_Chr2g0095031, RcHm_v2.0_Chr4g0432761, RcHm_v2.0_Chr5g0076081, RcHm_v2.0_Chr3g0449771, RcHm_v2.0_Chr3g0449781, RcHm_v2.0_Chr5g0052761, RcHm_v2.0_Chr7g0221291, RcHm_v2.0_Chr7g0222651, RcHm_v2.0_Chr7g0223221, RcHm_v2.0_Chr7g0233441, RcHm_v2.0_Chr7g0235741, RcHm_v2.0_Chr7g0240491, RcHm_v2.0_Chr1g0360671, RcHm_v2.0_Chr4g0413581, RcHm_v2.0_Chr2g0110071

The pathway described above is: glycine biosynthesis

Identifier: GLYSYN2-PWY
Pathway class: Glycine Biosynthesis
Linked pathways: L-threonine -> L-threonine biosynthesis; L-serine -> L-serine biosynthesis I
Evidence in the reference record: computational

Summary (from the reference record of this pathway):
In plants, glycine can be generated from at least three routes. One involves serine hydroxymethyltransferase. Serine hydroxymethyltransferase catalyzes a reversible reaction, the interconversion of serine and glycine. The reaction equilibrium slightly favors glycine production. In leaves, during photorespiration when the high concentration of glycine is produced, the reaction is driven towards serine biosynthesis. In roots and other non-photorespiratory tissues, the enzyme more likely contributes to glycine biosynthesis. The Arabidopsis genome has at least five predicted serine hydroxymethyltransferase genes. Two of them have mitochondrial targeting signals, and the other three don't have any organelle targeting signals and probably cytosolic[PMID 10806255]. However, their molecular functions and in vivo roles remain to be characterized. Another route of glycine biosynthesis is via threonine aldolase, which converts threonine to glycine and acetaldehyde. There are two genes in Arabidopsis encoding functional threonine aldolase. Knock-out mutants of THA1 have a 50-fold buildup of threonine and a 50% decrease of glycine content in seedlings. Knock-out mutants of THA2 is lethal. The THA2 mutant can be rescued by overproduction of threonine deaminase, another route of threonine degradation, indicating that over-accumulation of threonine rather than the decrease of glycine causes the lethal phenotype. It also indicates that glycine production via the threonine aldolase route is not essential in Arabidopsis[PMID 17172352]. Glycine can also be produced from glyoxylate by glyoxylate aminotransferase. There are at least two distinct types of glyoxylate aminotransferase activities in plants. One has primarily serine:glyoxylate aminotransferase activity, the other exhibits primarily glutamate:glyoxylate aminotransferase activity. In Arabidopsis, a single gene, AGT1, encodes the former enzyme, whereas two genes AOAT1 (GGAT1) and AOAT2 (GGAT2) are responsible for the later enzyme activity. Mutations of AGT1 or AOAT1 indicate that both genes are important for photorespiration in the peroxisome[PMID 11309139, 12631323].
